AMP biosynthesis via de novo pathway in Heterodermia speciosa

Class: Purine metabolism. Proteins placed by automatic annotation (unreviewed entries).

Sub-pathway: AMP from IMP
Step 1 of 2: adenylosuccinate synthase (EC 6.3.4.4). Genes: HETSPECPRED_010131 (A0A8H3EUR3), HETSPECPRED_001994 (A0A8H3EZ16)
  IMP + L-aspartate + GTP = N(6)-(1,2-dicarboxyethyl)-AMP + GDP + phosphate + 2 H(+) [RHEA:15753]
Step 2 of 2: adenylosuccinate lyase (EC 4.3.2.2). Genes: ADE13_1 (HETSPECPRED_001996, A0A8H3EVY6), ADE13_2 (HETSPECPRED_008377, A0A8H3IXI5)
  N(6)-(1,2-dicarboxyethyl)-AMP = fumarate + AMP [RHEA:16853]
  (2S)-2-[5-amino-1-(5-phospho-beta-D-ribosyl)imidazole-4-carboxamido]succinate = 5-amino-1-(5-phospho-beta-D-ribosyl)imidazole-4-carboxamide + fumarate [RHEA:23920]
